MapMan bin: Lipid metabolism > lipid degradation > fatty acid degradation > auxiliary degradation activities
Species: Erigeron canadensis
Database: MapMan bin assignment (PLAZA 5.0)
Identifier: 5.7.3.5
Parent bin: Lipid metabolism > lipid degradation > fatty acid degradation
Child terms with annotated genes: Lipid metabolism > lipid degradation > fatty acid degradation > auxiliary degradation activities > dodecenoyl-CoA isomerase (6); Lipid metabolism > lipid degradation > fatty acid degradation > auxiliary degradation activities > dienoyl-CoA isomerase (1); Lipid metabolism > lipid degradation > fatty acid degradation > auxiliary degradation activities > dienoyl-CoA reductase (2); Lipid metabolism > lipid degradation > fatty acid degradation > auxiliary degradation activities > acyl-CoA thioesterase (2)

Lipid metabolism > lipid degradation > fatty acid degradation > auxiliary degradation activities > dodecenoyl-CoA isomerase (6):
ECA233G1268, ECA233G2026, ECA233G6031, ECA238G3773, ECA238G3779, ECA240G2121

Lipid metabolism > lipid degradation > fatty acid degradation > auxiliary degradation activities > dienoyl-CoA isomerase (1):
ECA234G0820

Lipid metabolism > lipid degradation > fatty acid degradation > auxiliary degradation activities > dienoyl-CoA reductase (2):
- ECA246G5026
- ECA240G1189

Lipid metabolism > lipid degradation > fatty acid degradation > auxiliary degradation activities > acyl-CoA thioesterase (2):
ECA234G2589, ECA234G3856
